Organism: Salinigranum rubrum GX10, genome GCF_002906575.1 (Euryarchaeota); 9 of 16 orthologous groups of one pathway present.

- RpoA, DNA-directed RNA polymerase, alpha subunit/40 kD subunit (COG0202): C2R22_RS11485 (WP_103425881.1, 250 aa)
- RpoC, DNA-directed RNA polymerase, beta' subunit/160 kD subunit (COG0086): C2R22_RS02075 (WP_103424121.1, 437 aa), C2R22_RS02080 (WP_103424123.1, 977 aa)
- RpoF, DNA-directed RNA polymerase, subunit F (COG1460): C2R22_RS12440 (WP_103426037.1, 118 aa)
- RpoZ, DNA-directed RNA polymerase, subunit K/omega (COG1758): C2R22_RS11455 (WP_103425876.1, 58 aa)
- RPB5, DNA-directed RNA polymerase, subunit H, RpoH/RPB5 (COG2012): C2R22_RS02095 (WP_103424125.1, 75 aa)
- RPB7, DNA-directed RNA polymerase, subunit E'/Rpb7 (COG1095): C2R22_RS17480 (WP_103426899.1, 189 aa)
- RPB9, DNA-directed RNA polymerase, subunit M/Transcription elongation factor TFIIS (COG1594): C2R22_RS08655 (WP_103425397.1, 108 aa), C2R22_RS16230 (WP_103426686.1, 109 aa), C2R22_RS25980 (WP_103428098.1, 578 aa)
- RPB11, DNA-directed RNA polymerase, subunit L/RPAC2 (COG1761): C2R22_RS06605 (WP_103427597.1, 94 aa)
- RPC10, DNA-directed RNA polymerase, subunit RPC12/RpoP, contains C4-type Zn-finger (COG1996): C2R22_RS03975 (WP_103424606.1, 44 aa), C2R22_RS05605 (WP_103424885.1, 129 aa)
Not found in this genome: RpoB (COG0085), RpoD (COG0568), RpoE (COG1595), RpoE (COG3343), RpoEps (COG5503), RpoN (COG1508), FliA (COG1191)

Pathway or system: RNA polymerase.
